Organism: Brassica oleracea var. oleracea
Source: Boleracea_oleraceaCyc enzyme list, placed on PMN pathways by enzyme name (computationally predicted pathway/genome database)

Steps:
1. formaldehyde + a tetrahydrofolate => a 5,10-methylenetetrahydrofolate + H2O (EC 2.1.2; spontaneous)
2. a 5,10-methylenetetrahydrofolate + NADP+ <=> a 5,10-methenyltetrahydrofolate + NADPH (EC 1.5.1.5)
   enzyme: methylenetetrahydrofolate dehydrogenase, encoded by Bo5g133510, Bo3g064870, Bo1g139450, Bo8g082770, Bo02178s010, Bo9g002430, Bo3g052170, Bo4g187720
3. a 5,10-methenyltetrahydrofolate + H2O <=> an N10-formyltetrahydrofolate + H+ (EC 3.5.4.9)
   enzyme: methenyltetrahydrofolate cyclohydrolase, encoded by Bo5g133510, Bo3g064870, Bo1g139450, Bo8g082770, Bo02178s010, Bo9g002430, Bo3g052170, Bo4g187720
4. an N10-formyltetrahydrofolate + H2O => a tetrahydrofolate + formate + H+ (EC 3.5.1.10)
   enzyme: formyltetrahydrofolate deformylase, encoded by Bo1g144630, Bo7g077580, Bo7g097960

Genes (11): Bo5g133510, Bo3g064870, Bo1g139450, Bo8g082770, Bo02178s010, Bo9g002430, Bo3g052170, Bo4g187720, Bo1g144630, Bo7g077580, Bo7g097960

The pathway described above is: formaldehyde oxidation VII (THF pathway)

Identifier: PWY-7909
Pathway class: Formaldehyde Oxidation
Linked pathways: formate -> formate assimilation into 5,10-methylenetetrahydrofolate -> formate oxidation to CO2
Evidence in the reference record: computational
